Organism: Eggerthella guodeyinii. Proteins placed by automatic annotation (unreviewed entries).

Sub-pathway: L-serine from 3-phospho-D-glycerate
Step 1 of 3: phosphoglycerate dehydrogenase (EC 1.1.1.95); 2-oxoglutarate reductase (EC 1.1.1.399). Genes: GJG86_02505 (A0A6N7RK07), GJG86_15550 (A0A6N7RRM4)
  (2R)-3-phosphoglycerate + NAD(+) = 3-phosphooxypyruvate + NADH + H(+) [RHEA:12641]
  (R)-2-hydroxyglutarate + NAD(+) = 2-oxoglutarate + NADH + H(+) [RHEA:49612]
Step 2 of 3: phosphoserine transaminase (EC 2.6.1.52). Genes: serC (GJG86_12085, A0A6N7RQE5)
  O-phospho-L-serine + 2-oxoglutarate = 3-phosphooxypyruvate + L-glutamate [RHEA:14329]
  4-(phosphooxy)-L-threonine + 2-oxoglutarate = (R)-3-hydroxy-2-oxo-4-phosphooxybutanoate + L-glutamate [RHEA:16573]

Pathway: L-serine biosynthesis (amino-acid biosynthesis) in Eggerthella guodeyinii.
